# Caffeine metabolism - Setaria viridis (green foxtail)
KEGG pathway svs00232
Organism: Setaria viridis (green foxtail) (Eukaryotes > Plants > Monocots > Grass family)
Derived from the reference map by orthology, which does not show that the pathway is active here.
Only part of this genome's gene assignments is listed here.
Class: Metabolism > Biosynthesis of other secondary metabolites

[Reactions]
* 1-Methylxanthine => 1-Methyluric acid. 1-Methylxanthine + H2O + Oxygen <=> 1-Methyluric acid + Hydrogen peroxide (R07942, EC 1.17.3.2). Catalysed by xanthine dehydrogenase/oxidase: 117836203, 117867000.
* 1,3,7-Trimethyluric acid => 3,6,8-Trimethylallantoin. 1,3,7-Trimethyluric acid + Oxygen + 2 H2O <=> 3,6,8-Trimethylallantoin + CO2 + Hydrogen peroxide (R07981, EC 1.7.3.3). Catalysed by urate oxidase: 117858963.
* 1,7-Dimethylxanthine => 1,7-Dimethyluric acid. 1,7-Dimethylxanthine + Oxygen + H2O <=> 1,7-Dimethyluric acid + Hydrogen peroxide (R07977, EC 1.17.3.2). Catalysed by xanthine dehydrogenase/oxidase: 117836203, 117867000.
* Theobromine => 3,7-Dimethyluric acid. Theobromine + H2O + Oxygen <=> 3,7-Dimethyluric acid + Hydrogen peroxide (R07978, EC 1.17.3.2). Catalysed by xanthine dehydrogenase/oxidase: 117836203, 117867000.
* 7-Methylxanthine => 7-Methyluric acid. 7-Methylxanthine + Oxygen + H2O <=> 7-Methyluric acid + Hydrogen peroxide (R07979, EC 1.17.3.2). Catalysed by xanthine dehydrogenase/oxidase: 117836203, 117867000.
